MapMan bin: Multi-process regulation > calcium-dependent signalling > SnRK2-interacting calcium sensor activities > SRC2-clade calcium sensor
Species: Trochodendron aralioides
Database: MapMan bin assignment (PLAZA 5.0)
Identifier: 27.7.3.4
Parent bin: Multi-process regulation > calcium-dependent signalling > SnRK2-interacting calcium sensor activities

Genes assigned to this bin (5):
TAR369G0678 TAR623G0472 TAR623G1027 TAR626G0528 TAR636G3349
